AGORA2 Chlorobium phaeobacteroides BS1: Drug metabolism
Organism: Chlorobium phaeobacteroides BS1
4 reactions and 1 gene.

1. Glycerone Phosphate Phosphohydrolase (Fostamatinib), periplasmatic (ALKP_R788epp)
   O2 [periplasm] + R788 (Fostamatinib) [periplasm] => CO2 [periplasm] + H+ [cytosol] + phosphate [cytosol] + R406 [periplasm]

2. Chloramphenicol Microbiota nitroreduction (CAP_NR)
   Chloramphenicol + H+ + NADPH <=> H2O + NADP+ + Nitrosochloramphenicol  (cytosol)
   Genes: 331678.5.708.peg

3. Clonazepam Microbiota nitroreduction (CZP_NR)
   Clonazepam + 3 H+ + 3 NADPH <=> 7-Aminoclonazepam + 2 H2O + 3 NADP+  (cytosol)
   Genes: 331678.5.708.peg

4. Nitrazepam Microbiota nitroreduction (NZP_NR)
   3 H+ + 3 NADPH + Nitrazepam, Benzalin, Neozepam <=> 7-Amino Nitrozepam + 2 H2O + 3 NADP+  (cytosol)
   Genes: 331678.5.708.peg